Gut microbiome atlas model msp_0741: Glycerolipid metabolism
Organism: unclassified Sutterella (metagenomic species pangenome msp_0741)
6 reactions.
The model file names no subsystems; reactions are grouped by the subsystem or pathway that their identifiers have in BiGG, VMH, KEGG or MetaCyc, so a group may be only a fragment of its pathway.

1. Glycerol:NAD+ oxidoreductase, EC 1.1.1.6
   NADH + H+ + Glycerone → NAD + Glycerol  (cytosol)

2. ATP:glycerol 3-phosphotransferase, EC 2.7.1.30
   ATP + Glycerol → ADP + Glycerol-3-phosphate  (cytosol)

3. Glycerol:NAD+ oxidoreductase, EC 1.1.1.1, 1.1.1.2, 1.1.1.21, 1.1.1.72
   NADH + H+ + D-Glyceraldehyde → NAD + Glycerol  (cytosol)

4. Glycerol:NADP+ oxidoreductase, EC 1.1.1.1, 1.1.1.2, 1.1.1.21, 1.1.1.72
   NADPH + H+ + D-Glyceraldehyde → NADP + Glycerol  (cytosol)

5. ATP:1,2-diacylglycerol 3-phosphotransferase, EC 2.7.1.107
   ATP + 1,2-Diacyl-sn-glycerol → ADP + 1,2-diacyl-sn-glycerol 3-phosphate  (cytosol)

6. 1-acylglycerol-3-phosphate O-acyltransferase, EC 2.3.1.51
   1-Acyl-sn-glycerol 3-phosphate + Acyl-CoA → CoA + 1,2-diacyl-sn-glycerol 3-phosphate  (cytosol)